A KEGG organism pathway
Organism: Cuniculiplasma divulgatum (Prokaryotes > Archaea > Thermoplasmatota > Cuniculiplasma)
Genes are placed on KEGG's reference pathway by orthology. The organism may not use every step.

Reaction sequence 1 (genes listed for only part of it)
1. L-Histidine => Urocanate. L-Histidine <=> Urocanate + Ammonia (R01168, EC 4.3.1.3). Catalysed by histidine ammonia-lyase: CPM_1589.
2. Urocanate => 4-Imidazolone-5-propanoate. 4-Imidazolone-5-propanoate <=> Urocanate + H2O (R02914, EC 4.2.1.49). Catalysed by urocanate hydratase: CPM_1907.
3. 4-Imidazolone-5-propanoate => N-Formimino-L-glutamate. 4-Imidazolone-5-propanoate + H2O <=> N-Formimino-L-glutamate (R02288, EC 3.5.2.7). Catalysed by imidazolonepropionase: CPM_1839.
4. N-Formimino-L-glutamate => N-Formyl-L-glutamate. Reaction R02286. No gene is listed for this step.
5. N-Formyl-L-glutamate => L-Glutamate. Reaction R00525. No gene is listed for this step.
  Alternative to steps 4-5: N-Formimino-L-glutamate <=> L-Glutamate. 5-Formiminotetrahydrofolate + L-Glutamate <=> Tetrahydrofolate + N-Formimino-L-glutamate (R02287, EC 2.1.2.5). Catalysed by glutamate formiminotransferase / 5-formyltetrahydrofolate cyclo-ligase: CPM_0208.

This pathway is Histidine metabolism - Cuniculiplasma divulgatum.
KEGG pathway cdiv00340
Class: Metabolism > Amino acid metabolism

Modules complete in this genome
  Histidine degradation, histidine => N-formiminoglutamate => glutamate (M00045)
